Organism: Hyphomicrobium nitrativorans NL23. Proteins placed by automatic annotation (unreviewed entries).

Member: UDP-glucose 4-epimerase (EC 5.1.3.2). Genes: W911_14585 (V5SHE2)
  UDP-alpha-D-glucose = UDP-alpha-D-galactose [RHEA:22168]

Pathway: galactose metabolism (carbohydrate metabolism) in Hyphomicrobium nitrativorans NL23.
